A KEGG organism pathway
Organism: Paenibacillus algicola (Prokaryotes > Bacteria > Bacilli > Paenibacillus)
The steps and any description are KEGG's general ones. This genome's genes are matched to them by orthology.

## Reaction sequence 1
Step 1: D-Glucose 1-phosphate => dTDP-glucose. dTTP + D-Glucose 1-phosphate <=> Diphosphate + dTDP-glucose (R02328, EC 2.7.7.24). Catalysed by glucose-1-phosphate thymidylyltransferase: E6C60_1183, E6C60_3788.
Step 2: dTDP-glucose => dTDP-4-oxo-6-deoxy-D-glucose. dTDP-glucose <=> dTDP-4-oxo-6-deoxy-D-glucose + H2O (R06513, EC 4.2.1.46). Catalysed by dTDP-glucose 4,6-dehydratase: E6C60_3786.
Step 3: dTDP-4-oxo-6-deoxy-D-glucose <=> dTDP-4-dehydro-beta-L-rhamnose (R06514, EC 5.1.3.13). Catalysed by dTDP-4-dehydrorhamnose 3,5-epimerase: E6C60_3787.
Step 4: dTDP-4-dehydro-beta-L-rhamnose => dTDP-L-rhamnose. dTDP-L-rhamnose + NADP+ <=> dTDP-4-dehydro-beta-L-rhamnose + NADPH + H+ (R02777, EC 1.1.1.133). Catalysed by dTDP-4-dehydrorhamnose reductase: E6C60_1193, E6C60_3785.

This pathway is Polyketide sugar unit biosynthesis - Paenibacillus algicola.
KEGG pathway palo00523
Class: Metabolism > Metabolism of terpenoids and polyketides

## Modules complete in this genome
* dTDP-L-Rha biosynthesis, Glc-1P => dTDP-L-Rha (M00793)
